# Tetragenococcus halophilus NBRC 12172

Carbohydrate-active enzymes of this genome, by CAZy family (locus or protein name [GenBank protein]).
Taxonomy ID: 945021
Lineage: cellular organisms; Bacteria; Bacillati; Bacillota; Bacilli; Lactobacillales; Enterococcaceae; Tetragenococcus; Tetragenococcus halophilus
Glycoside Hydrolases (GH) in 40 proteins; GlycosylTransferases (GT) in 18 proteins; Carbohydrate Esterases (CE) in 2 proteins; Carbohydrate-Binding Modules (CBM) in 6 proteins

GH1 (11): TEH_04780 (BglA) [BAK93805.1]; TEH_05140 (BglA) [BAK93841.1]; TEH_05340 [BAK93861.1]; TEH_05910 (BglA) [BAK93918.1]; TEH_07050 [BAK94032.1]; TEH_10930 (BglA) [BAK94420.1]; TEH_11510 [BAK94478.1]; TEH_12380 [BAK94565.1]; TEH_17060 (BglA) [BAK95033.1]; TEH_20330 (BglA) [BAK95360.1]; TEH_20380 (short fragment) [BAK95365.1]
GH3 (2): TEH_03630 [BAK93690.1]; TEH_04980 (BglB) [BAK93825.1]
GH4 (2): TEH_12420 [BAK94569.1]; TEH_20950 + TEH_20940 [BAK95421.1]
GH13 (6): TEH_11970 [BAK94524.1]; TEH_10110 (DexB) [BAK94338.1]; TEH_10730 (AmY) [BAK94400.1]; TEH_12160 [BAK94543.1]; TEH_12170 (DexB) [BAK94544.1]; TEH_15500 (fragment) [BAK94877.1]
GH23 (1): TEH_20210 [BAK95348.1]
GH25 (1): TEH_04230 [BAK93750.1]
GH32 (2): TEH_12010 [BAK94528.1]; TEH_02990 [BAK93626.1]
GH36 (1): TEH_19780 (AgA) [BAK95305.1]
GH38 (1): TEH_11490 [BAK94476.1]
GH65 (2): TEH_00400 [BAK93367.1]; TEH_01510 [BAK93478.1]
GH73 (2): TEH_03860 [BAK93713.1]; TEH_15400 [BAK94867.1]
GH73+CBM50 (1): TEH_13460 [BAK94673.1]
GH73+CBM50+CBM50+CBM50+CBM50+CBM50+CBM50 (1): TEH_01050 [BAK93432.1]
GH170 (2): TEH_24440 [BAK95771.1]; TEH_13330 [BAK94660.1]
GHnc (2): TEH_08740 [BAK94201.1]; TEH_18000 [BAK95127.1]
GT2 (3): TEH_06010 [BAK93928.1]; TEH_16060 [BAK94933.1]; TEH_16270 (short fragment) [BAK94954.1]
GT4 (6): TEH_03960 [BAK93723.1]; TEH_16250 [BAK94952.1]; TEH_16310 [BAK94958.1]; TEH_19460 (DgS) [BAK95273.1]; TEH_03980 [BAK93725.1]; TEH_19450 [BAK95272.1]
GT8 (1): TEH_25320 [BAK95859.1]
GT26 (2): TEH_16230 (TagA) [BAK94950.1]; TEH_16350 (TagA) [BAK94962.1]
GT28 (1): TEH_07570 (MurG) [BAK94084.1]
GT51 (3): TEH_01130 (Pbp2A) [BAK93440.1]; TEH_13490 (PonA) [BAK94676.1]; TEH_17140 (Pbp1B) [BAK95041.1]
GT119 (2): TEH_15210 (FtsW) [BAK94848.1]; TEH_01690 (RodA) [BAK93496.1]
CE4 (1): TEH_06050 [BAK93932.1]
CE9 (1): TEH_15450 (NagA) [BAK94872.1]
CBM34+GH13 (1): TEH_03100 [BAK93637.1]
CBM48+GH13 (1): TEH_15540 (GlgB) [BAK94881.1]
CBM50 (1): TEH_19920 [BAK95319.1]
CBM50+GHnc (1): TEH_24040 [BAK95731.1]